Pathway: Folate biosynthesis - Guyparkeria sp. TX1
KEGG pathway guy00790
Organism: Guyparkeria sp. TX1
Genes are placed on KEGG's reference pathway by orthology. The organism may not use every step.
Only part of this genome's gene assignments is listed here.
Class: Metabolism > Metabolism of cofactors and vitamins

Reactions
  6-(Hydroxymethyl)-7,8-dihydropterin => 6-Hydroxymethyl-7,8-dihydropterin diphosphate. ATP + 6-(Hydroxymethyl)-7,8-dihydropterin <=> AMP + 6-Hydroxymethyl-7,8-dihydropterin diphosphate (R03503, EC 2.7.6.3). Catalysed by 2-amino-4-hydroxy-6-hydroxymethyldihydropteridine diphosphokinase: folK (VWP12_09530).
  6-(Hydroxymethyl)-7,8-dihydropterin => Dihydropteroate. 6-(Hydroxymethyl)-7,8-dihydropterin + 4-Aminobenzoate <=> Dihydropteroate + H2O (R03066, EC 2.5.1.15). Catalysed by dihydropteroate synthase: folP (VWP12_00125).
  6-Hydroxymethyl-7,8-dihydropterin diphosphate => Dihydropteroate. 6-Hydroxymethyl-7,8-dihydropterin diphosphate + 4-Aminobenzoate <=> Diphosphate + Dihydropteroate (R03067, EC 2.5.1.15). Catalysed by dihydropteroate synthase: folP.
  GTP => 2,5-Diamino-6-(5-phospho-D-ribosylamino)pyrimidin-4(3H)-one. GTP + 4 H2O <=> Formate + 2,5-Diamino-6-(5-phospho-D-ribosylamino)pyrimidin-4(3H)-one + 2 Orthophosphate (R00425, EC 3.5.4.25). Catalysed by 3,4-dihydroxy 2-butanone 4-phosphate synthase / GTP cyclohydrolase II: ribB (VWP12_04610).
  7-Carboxy-7-carbaguanine => 7-Cyano-7-carbaguanine. 2 ATP + Ammonia + 7-Carboxy-7-carbaguanine <=> 2 AMP + 2 Diphosphate + 7-Cyano-7-carbaguanine (R09978, EC 6.3.4.20). Catalysed by 7-cyano-7-deazaguanine synthase: queC (VWP12_01465).

Modules complete in this genome
  PreQ1 biosynthesis, GTP => 7-Aminomethyl-7-deazaguanine (M00988)
